UMP biosynthesis via de novo pathway in Spirilliplanes yamanashiensis

Class: Pyrimidine metabolism. Proteins placed by automatic annotation (unreviewed entries).

Sub-pathway: (S)-dihydroorotate from bicarbonate
Step 1 of 3: carbamoyl-phosphate synthase (glutamine-hydrolyzing) (EC 6.3.5.5); glutaminase (EC 3.5.1.2). Genes: carA (Sya03_44160, A0A8J3YBX7)
  hydrogencarbonate + L-glutamine + 2 ATP + H2O = carbamoyl phosphate + L-glutamate + 2 ADP + phosphate + 2 H(+) [RHEA:18633]
  L-glutamine + H2O = L-glutamate + NH4(+) [RHEA:15889]
Step 1 of 3: carbamoyl-phosphate synthase (glutamine-hydrolyzing) (EC 6.3.5.5); carbamoyl-phosphate synthase (ammonia) (EC 6.3.4.16). Genes: carB (Sya03_44150, A0A8J3YC87)
  hydrogencarbonate + L-glutamine + 2 ATP + H2O = carbamoyl phosphate + L-glutamate + 2 ADP + phosphate + 2 H(+) [RHEA:18633]
  hydrogencarbonate + NH4(+) + 2 ATP = carbamoyl phosphate + 2 ADP + phosphate + 2 H(+) [RHEA:18029]
Step 2 of 3: aspartate carbamoyltransferase (EC 2.1.3.2). Genes: pyrB (Sya03_44180, A0A8J4DKN1)
  carbamoyl phosphate + L-aspartate = N-carbamoyl-L-aspartate + phosphate + H(+) [RHEA:20013]
Step 3 of 3: dihydroorotase (EC 3.5.2.3). Genes: pyrC (Sya03_44170, A0A8J3YC62)
  (S)-dihydroorotate + H2O = N-carbamoyl-L-aspartate + H(+) [RHEA:24296]

Sub-pathway: orotate from (S)-dihydroorotate (quinone route)
Step 1 of 1: dihydroorotate dehydrogenase (quinone) (EC 1.3.5.2). Genes: pyrD (Sya03_44140, A0A8J3YBX4)
  (S)-dihydroorotate + a quinone = orotate + a quinol [RHEA:30187]

Sub-pathway: UMP from orotate
Step 1 of 2: orotate phosphoribosyltransferase (EC 2.4.2.10). Genes: pyrE (Sya03_20930, A0A8J4DIH0)
  orotidine 5'-phosphate + diphosphate = orotate + 5-phospho-alpha-D-ribose 1-diphosphate [RHEA:10380]
Step 2 of 2: orotidine-5'-phosphate decarboxylase (EC 4.1.1.23). Genes: pyrF (Sya03_44120, A0A8J3YBR2)
  orotidine 5'-phosphate + H(+) = UMP + CO2 [RHEA:11596]
